Oxidative Phosphorylation in Viridibacillus arvi DSM 16317
Subsystem of EMBL GEMs Viridibacillus arvi DSM 16317, a genome-scale metabolic model of Viridibacillus arvi DSM 16317. It holds 9 reactions and 15 genes.
The model file names no subsystems; reactions are grouped by the subsystem or pathway that their identifiers have in BiGG, VMH, KEGG or MetaCyc, so a group may be only a fragment of its pathway.

reaction | equation | compartment | EC | gene rule | PMID
Calcium transport via ABC system | ATP [cytosol] + H2O [cytosol] + Calcium [extracellular space] → ADP [cytosol] + Calcium [cytosol] + H+ [cytosol] + Phosphate [cytosol] | several | 3.6.3.8 | AMD00_RS00545 | -
Glycerol-3-phosphate dehydrogenase (ubiquinone-8) | Glycerol 3-phosphate + Ubiquinone-8 → Dihydroxyacetone phosphate + Ubiquinol-8 | cytosol | - | AMD00_RS12605 | -
Glycerol-3-phosphate dehydrogenase (menaquinone-8) | Glycerol 3-phosphate + Menaquinone 8 → Dihydroxyacetone phosphate + Menaquinol 8 | cytosol | - | AMD00_RS12605 | -
Glycerol-3-phosphate dehydrogenase (demethylmenaquinone-8) | 2-Demethylmenaquinone 8 + Glycerol 3-phosphate → 2-Demethylmenaquinol 8 + Dihydroxyacetone phosphate | cytosol | 1.1.99.5 | AMD00_RS12605 | -
L-Lactate dehydrogenase (ubiquinone) | L-Lactate + Ubiquinone-8 → Pyruvate + Ubiquinol-8 | cytosol | 1.1.2.3 | AMD00_RS02225 and AMD00_RS02230 and AMD00_RS02235 | -
L-Lactate dehydrogenase (menaquinone) | L-Lactate + Menaquinone 8 → Menaquinol 8 + Pyruvate | cytosol | 1.1.2.3 | AMD00_RS02225 and AMD00_RS02230 and AMD00_RS02235 | -
NADPH Quinone Reductase (Ubiquinone-8) | H+ + NADPH + Ubiquinone-8 → NADP+ + Ubiquinol-8 | cytosol | - | AMD00_RS04245 | -
QRr | H+ + NADPH + Ubiquinone → NADP+ + Ubiquinol | cytosol | - | AMD00_RS08495 | -
Thioredoxin reductase (NADPH) | H+ + NADPH + Oxidized thioredoxin → NADP+ + Reduced thioredoxin | cytosol | 1.8.1.9 | AMD00_RS19295 or AMD00_RS05405 or ahpF or AMD00_RS11825 or AMD00_RS15820 or trxB or AMD00_RS19990 or WP_083446093.1 | -

Genes: AMD00_RS00545, AMD00_RS12605, AMD00_RS02225, AMD00_RS02230, AMD00_RS02235, AMD00_RS04245, AMD00_RS08495, AMD00_RS19295, AMD00_RS05405, ahpF, AMD00_RS11825, AMD00_RS15820, trxB, AMD00_RS19990, WP_083446093.1